A KEGG organism pathway
Organism: Shewanella dokdonensis (Prokaryotes > Bacteria > other Gammaproteobacteria > Shewanella)
The steps and any description are KEGG's general ones. This genome's genes are matched to them by orthology.

Reaction sequence 1 (genes listed for only part of it):
(1) 5-Phospho-alpha-D-ribose 1-diphosphate + L-Glutamine => 5-Phosphoribosylamine. 5-Phosphoribosylamine + Diphosphate + L-Glutamate <=> L-Glutamine + 5-Phospho-alpha-D-ribose 1-diphosphate + H2O (R01072, EC 2.4.2.14). Catalysed by amidophosphoribosyltransferase: purF (KHX94_01060).
(2) 5-Phosphoribosylamine => 5'-Phosphoribosylglycinamide. ATP + 5-Phosphoribosylamine + Glycine <=> ADP + Orthophosphate + 5'-Phosphoribosylglycinamide (R04144, EC 6.3.4.13). Catalysed by phosphoribosylamine---glycine ligase: purD (KHX94_07210).
(3) 5'-Phosphoribosylglycinamide => 5'-Phosphoribosyl-N-formylglycinamide. Formate + ATP + 5'-Phosphoribosylglycinamide <=> ADP + Orthophosphate + 5'-Phosphoribosyl-N-formylglycinamide (R06974, EC 6.3.1.21). Catalysed by phosphoribosylglycinamide formyltransferase 2: purT (KHX94_04675).
(4) 5'-Phosphoribosyl-N-formylglycinamide => 2-(Formamido)-N1-(5'-phosphoribosyl)acetamidine. ATP + 5'-Phosphoribosyl-N-formylglycinamide + L-Glutamine + H2O <=> ADP + Orthophosphate + 2-(Formamido)-N1-(5'-phosphoribosyl)acetamidine + L-Glutamate (R04463, EC 6.3.5.3). Catalysed by phosphoribosylformylglycinamidine synthase: purL (KHX94_16425).
(5) 2-(Formamido)-N1-(5'-phosphoribosyl)acetamidine => Aminoimidazole ribotide. ATP + 2-(Formamido)-N1-(5'-phosphoribosyl)acetamidine <=> ADP + Orthophosphate + Aminoimidazole ribotide (R04208, EC 6.3.3.1). Catalysed by phosphoribosylformylglycinamidine cyclo-ligase: purM (KHX94_17220).
(6) Aminoimidazole ribotide => 5-Carboxyamino-1-(5-phospho-D-ribosyl)imidazole. ATP + Aminoimidazole ribotide + HCO3- <=> ADP + Orthophosphate + 5-Carboxyamino-1-(5-phospho-D-ribosyl)imidazole (R07404, EC 6.3.4.18). Catalysed by 5-(carboxyamino)imidazole ribonucleotide synthase: purK (KHX94_15885).
(7) 5-Carboxyamino-1-(5-phospho-D-ribosyl)imidazole <=> 1-(5-Phospho-D-ribosyl)-5-amino-4-imidazolecarboxylate (R07405, EC 5.4.99.18). Catalysed by 5-(carboxyamino)imidazole ribonucleotide mutase: purE (KHX94_15890).
(8) 1-(5-Phospho-D-ribosyl)-5-amino-4-imidazolecarboxylate <=> 1-(5'-Phosphoribosyl)-5-amino-4-(N-succinocarboxamide)-imidazole. ATP + 1-(5-Phospho-D-ribosyl)-5-amino-4-imidazolecarboxylate + L-Aspartate <=> ADP + Orthophosphate + 1-(5'-Phosphoribosyl)-5-amino-4-(N-succinocarboxamide)-imidazole (R04591, EC 6.3.2.6). Catalysed by phosphoribosylaminoimidazole-succinocarboxamide synthase: KHX94_06520, KHX94_13685.
(9) 1-(5'-Phosphoribosyl)-5-amino-4-(N-succinocarboxamide)-imidazole <=> 1-(5'-Phosphoribosyl)-5-amino-4-imidazolecarboxamide. Reaction R04559. No gene is listed for this step.
(10) 1-(5'-Phosphoribosyl)-5-amino-4-imidazolecarboxamide => 1-(5'-Phosphoribosyl)-5-formamido-4-imidazolecarboxamide. Reaction R04560 or R06975. No gene is listed for this step.
(11) 1-(5'-Phosphoribosyl)-5-formamido-4-imidazolecarboxamide <=> IMP. Reaction R01127. No gene is listed for this step.

Reaction sequence 2 (genes listed for only part of it):
(1) AMP => IMP. Reaction R00181. No gene is listed for this step.
(2) IMP => Inosine. IMP + H2O <=> Inosine + Orthophosphate (R01126, EC 3.1.3.5). Catalysed by 5'-nucleotidase: KHX94_16350; 5'/3'-nucleotidase: surE (KHX94_15765).
(3) From the substrate of step 1: AMP => Adenosine. AMP + H2O <=> Adenosine + Orthophosphate (R00183, EC 3.1.3.5). Catalysed by 5'-nucleotidase: KHX94_16350; 5'/3'-nucleotidase: surE.
(4) Adenosine => Inosine. Adenosine + H2O <=> Inosine + Ammonia (R01560, EC 3.5.4.4). Catalysed by adenosine deaminase: add (KHX94_09130).
(5) Inosine <=> Hypoxanthine. Inosine + Orthophosphate <=> Hypoxanthine + alpha-D-Ribose 1-phosphate (R01863, EC 2.4.2.1). Catalysed by purine-nucleoside phosphorylase: deoD (KHX94_04430).
(6) Hypoxanthine => Xanthine. Reaction R01768 or R01769. No gene is listed for this step.
(7) Xanthine => Urate. Reaction R02103 or R02107. No gene is listed for this step.

Reaction sequence 3 (genes listed for only part of it):
(1) IMP => N6-(1,2-Dicarboxyethyl)-AMP. GTP + IMP + L-Aspartate <=> GDP + Orthophosphate + N6-(1,2-Dicarboxyethyl)-AMP (R01135, EC 6.3.4.4). Catalysed by adenylosuccinate synthase: KHX94_06320.
(2) N6-(1,2-Dicarboxyethyl)-AMP => AMP. Reaction R01083. No gene is listed for this step.
(3) AMP <=> ADP. Reaction R00127 or R00333. No gene is listed for this step.
(4) ADP <=> ATP. ATP + NDP <=> ADP + Nucleoside triphosphate (R00331, EC 2.7.4.6). Catalysed by nucleoside-diphosphate kinase: ndk (KHX94_02045).

Reaction sequence 4 (genes listed for only part of it):
(1) IMP => Xanthosine 5'-phosphate. Reaction R01130. No gene is listed for this step.
(2) Xanthosine 5'-phosphate => GMP. Reaction R01230 or R01231. No gene is listed for this step.
(3) GMP <=> GDP. ATP + GMP <=> ADP + GDP (R00332, EC 2.7.4.8). Catalysed by guanylate kinase: gmk (KHX94_10135).
(4) GDP <=> GTP. ATP + GDP <=> ADP + GTP (R00330, EC 2.7.4.6). Catalysed by nucleoside-diphosphate kinase: ndk.

Reaction sequence 5 (genes listed for only part of it):
(1) GMP => Guanosine. GMP + H2O <=> Guanosine + Orthophosphate (R01227, EC 3.1.3.5). Catalysed by 5'-nucleotidase: KHX94_16350; 5'/3'-nucleotidase: surE.
(2) Guanosine <=> Guanine. Guanosine + Orthophosphate <=> Guanine + alpha-D-Ribose 1-phosphate (R02147, EC 2.4.2.1). Catalysed by purine-nucleoside phosphorylase: deoD.
(3) Guanine => Xanthine. Reaction R01676. No gene is listed for this step.
(4) Xanthine => Urate. Reaction R02103 or R02107. No gene is listed for this step.

Further reactions:
- D-Ribose 5-phosphate => 5-Phospho-alpha-D-ribose 1-diphosphate. ATP + D-Ribose 5-phosphate <=> AMP + 5-Phospho-alpha-D-ribose 1-diphosphate (R01049, EC 2.7.6.1). Catalysed by ribose-phosphate pyrophosphokinase: KHX94_14750.
- 1-(5'-Phosphoribosyl)-5-amino-4-imidazolecarboxamide <=> 5-Amino-4-imidazolecarboxyamide. 1-(5'-Phosphoribosyl)-5-amino-4-imidazolecarboxamide + Diphosphate <=> 5-Amino-4-imidazolecarboxyamide + 5-Phospho-alpha-D-ribose 1-diphosphate (R04378, EC 2.4.2.7). Catalysed by adenine phosphoribosyltransferase: apt (KHX94_02025).
- AMP => Adenine. AMP + H2O <=> Adenine + D-Ribose 5-phosphate (R00182, EC 3.2.2.4). Catalysed by pyrimidine/purine-5'-nucleotide nucleosidase: KHX94_15650.
- Hypoxanthine => IMP. IMP + Diphosphate <=> Hypoxanthine + 5-Phospho-alpha-D-ribose 1-diphosphate (R01132, EC 2.4.2.8). Catalysed by hypoxanthine phosphoribosyltransferase: hpt (KHX94_05070).
- Adenine <=> Deoxyadenosine. Deoxyadenosine + Orthophosphate <=> Adenine + 2-Deoxy-D-ribose 1-phosphate (R02557, EC 2.4.2.1). Catalysed by purine-nucleoside phosphorylase: deoD.
- dADP <=> dATP. ATP + dADP <=> ADP + dATP (R01137, EC 2.7.4.6). Catalysed by nucleoside-diphosphate kinase: ndk.
- dAMP <=> Deoxyadenosine. dAMP + H2O <=> Deoxyadenosine + Orthophosphate (R02088, EC 3.1.3.5, 3.1.3.89). Catalysed by 5'-nucleotidase: KHX94_16350; 5'/3'-nucleotidase: surE; 5'-deoxynucleotidase: yfbR (KHX94_19015).
- Deoxyadenosine => Deoxyinosine. Deoxyadenosine + H2O <=> Deoxyinosine + Ammonia (R02556, EC 3.5.4.4). Catalysed by adenosine deaminase: add.
- Deoxyinosine <=> Hypoxanthine. Deoxyinosine + Orthophosphate <=> Hypoxanthine + 2-Deoxy-D-ribose 1-phosphate (R02748, EC 2.4.2.1). Catalysed by purine-nucleoside phosphorylase: deoD.
- AMP <=> Adenine. AMP + Diphosphate <=> Adenine + 5-Phospho-alpha-D-ribose 1-diphosphate (R00190, EC 2.4.2.7). Catalysed by adenine phosphoribosyltransferase: apt.
- Inosine <=> IMP. ATP + Inosine <=> ADP + IMP (R01131, EC 2.7.1.73). Catalysed by inosine kinase: KHX94_01980.
- Adenosine <=> Adenine. Adenosine + Orthophosphate <=> Adenine + alpha-D-Ribose 1-phosphate (R01561, EC 2.4.2.1). Catalysed by purine-nucleoside phosphorylase: deoD.
- Xanthine => Xanthosine 5'-phosphate. Xanthosine 5'-phosphate + Diphosphate <=> Xanthine + 5-Phospho-alpha-D-ribose 1-diphosphate (R02142, EC 2.4.2.8). Catalysed by hypoxanthine phosphoribosyltransferase: hpt.
- Xanthosine 5'-phosphate => Xanthosine. Xanthosine 5'-phosphate + H2O <=> Xanthosine + Orthophosphate (R02719, EC 3.1.3.5). Catalysed by 5'-nucleotidase: KHX94_16350; 5'/3'-nucleotidase: surE.
- Xanthosine <=> Xanthine. Xanthosine + Orthophosphate <=> Xanthine + alpha-D-Ribose 1-phosphate (R02297, EC 2.4.2.1). Catalysed by purine-nucleoside phosphorylase: deoD.
- ATP => AMP. ATP + H2O <=> AMP + Diphosphate (R00087, EC 3.6.1.9). Catalysed by nucleoside triphosphate diphosphatase: mazG (KHX94_15730).
- ATP => 3',5'-Cyclic AMP. ATP <=> 3',5'-Cyclic AMP + Diphosphate (R00089, EC 4.6.1.1). Catalysed by adenylate cyclase: KHX94_15050; adenylate cyclase, class 2: cyaB (KHX94_13630).
- 3',5'-Cyclic AMP => AMP. 3',5'-Cyclic AMP + H2O <=> AMP (R00191, EC 3.1.4.53). Catalysed by 3',5'-cyclic-AMP phosphodiesterase: cpdA (KHX94_12375).
- ATP => dATP. ATP + Formate <=> dATP + CO2 + H2O (R11634, EC 1.1.98.6). Catalysed by ribonucleoside-triphosphate reductase (formate): nrdD (KHX94_00860).
- GMP <=> Guanosine. ATP + Guanosine <=> ADP + GMP (R01228, EC 2.7.1.73). Catalysed by inosine kinase: KHX94_01980.
- Guanine => GMP. GMP + Diphosphate <=> Guanine + 5-Phospho-alpha-D-ribose 1-diphosphate (R01229, EC 2.4.2.8). Catalysed by hypoxanthine phosphoribosyltransferase: hpt.
- dGDP <=> dGTP. ATP + dGDP <=> ADP + dGTP (R01857, EC 2.7.4.6). Catalysed by nucleoside-diphosphate kinase: ndk.
- dGTP => dGMP. dGTP + H2O <=> dGMP + Diphosphate (R01855, EC 3.6.1.-). Catalysed by XTP/dITP diphosphohydrolase: rdgB (KHX94_04215).
- dGMP <=> Deoxyguanosine. dGMP + H2O <=> Deoxyguanosine + Orthophosphate (R01968, EC 3.1.3.5, 3.1.3.89). Catalysed by 5'-nucleotidase: KHX94_16350; 5'/3'-nucleotidase: surE; 5'-deoxynucleotidase: yfbR.
- dGMP <=> dGDP. ATP + dGMP <=> ADP + dGDP (R02090, EC 2.7.4.8). Catalysed by guanylate kinase: gmk.
- dZMP => dZDP. dZMP + ATP <=> dZDP + ADP (R12852, EC 2.7.4.8). Catalysed by guanylate kinase: gmk.
- dZDP => dZTP. dZDP + ATP <=> dZTP + ADP (R12853, EC 2.7.4.6). Catalysed by nucleoside-diphosphate kinase: ndk.
- Deoxyguanosine <=> Guanine. Deoxyguanosine + Orthophosphate <=> Guanine + 2-Deoxy-D-ribose 1-phosphate (R01969, EC 2.4.2.1). Catalysed by purine-nucleoside phosphorylase: deoD.
- dGTP => Deoxyguanosine. dGTP + H2O <=> Deoxyguanosine + Triphosphate (R01856, EC 3.1.5.1). Catalysed by dGTPase: KHX94_19020.
- GTP => GMP. GTP + H2O <=> GMP + Diphosphate (R00426, EC 3.6.1.9). Catalysed by nucleoside triphosphate diphosphatase: mazG.
- GTP => Guanosine 3'-diphosphate 5'-triphosphate. ATP + GTP <=> AMP + Guanosine 3'-diphosphate 5'-triphosphate (R00429, EC 2.7.6.5). Catalysed by GTP pyrophosphokinase: relA (KHX94_15725).
- GTP => 3',5'-Cyclic GMP. GTP <=> 3',5'-Cyclic GMP + Diphosphate (R00434, EC 4.6.1.1). Catalysed by adenylate cyclase: KHX94_15050; adenylate cyclase, class 2: cyaB.
- GTP => dGTP. GTP + Formate <=> dGTP + CO2 + H2O (R11633, EC 1.1.98.6). Catalysed by ribonucleoside-triphosphate reductase (formate): nrdD.
- IDP <=> ITP. ATP + IDP <=> ADP + ITP (R00722, EC 2.7.4.6). Catalysed by nucleoside-diphosphate kinase: ndk.
- ITP => IMP. ITP + H2O <=> IMP + Diphosphate (R00720, EC 3.6.1.66). Catalysed by XTP/dITP diphosphohydrolase: rdgB; nucleoside triphosphate diphosphatase: mazG.
- ADP-ribose => D-Ribose 5-phosphate. ADP-ribose + H2O <=> AMP + D-Ribose 5-phosphate (R01054, EC 3.6.1.-). Catalysed by ADP compounds hydrolase: nudE (KHX94_07915).
- alpha-D-Ribose 1-phosphate <=> D-Ribose 5-phosphate (R01057, EC 5.4.2.2). Catalysed by phosphoglucomutase: pgm (KHX94_18415).
- XTP => Xanthosine 5'-phosphate. XTP + H2O <=> Xanthosine 5'-phosphate + Diphosphate (R02720, EC 3.6.1.66). Catalysed by XTP/dITP diphosphohydrolase: rdgB.
- dIDP <=> dITP. ATP + dIDP <=> ADP + dITP (R03530, EC 2.7.4.6). Catalysed by nucleoside-diphosphate kinase: ndk.
- dITP => 2'-Deoxyinosine 5'-phosphate. dITP + H2O <=> 2'-Deoxyinosine 5'-phosphate + Diphosphate (R03531, EC 3.6.1.66). Catalysed by XTP/dITP diphosphohydrolase: rdgB.
- 2',3'-Cyclic AMP => 3'-AMP. 2',3'-Cyclic AMP + H2O <=> 3'-AMP (R03537, EC 3.1.4.16). Catalysed by 2',3'-cyclic-nucleotide 2'-phosphodiesterase / 3'-nucleotidase: KHX94_16845.
- 3'-AMP => Adenosine. 3'-AMP + H2O <=> Adenosine + Orthophosphate (R01562, EC 3.1.3.6). Catalysed by 2',3'-cyclic-nucleotide 2'-phosphodiesterase / 3'-nucleotidase: KHX94_16845; 5'/3'-nucleotidase: surE.
- 2',3'-Cyclic GMP => Guanosine 3'-phosphate. 2',3'-Cyclic GMP + H2O <=> Guanosine 3'-phosphate (R05135, EC 3.1.4.16). Catalysed by 2',3'-cyclic-nucleotide 2'-phosphodiesterase / 3'-nucleotidase: KHX94_16845.
- Guanosine 3'-phosphate => Guanosine. Guanosine 3'-phosphate + H2O <=> Guanosine + Orthophosphate (R02148, EC 3.1.3.6). Catalysed by 2',3'-cyclic-nucleotide 2'-phosphodiesterase / 3'-nucleotidase: KHX94_16845; 5'/3'-nucleotidase: surE.
- Sulfate => Adenylyl sulfate. ATP + Sulfate <=> Diphosphate + Adenylyl sulfate (R00529, EC 2.7.7.4). Catalysed by sulfate adenylyltransferase subunit 1: cysN (KHX94_02400).

Name of this pathway: Purine metabolism - Shewanella dokdonensis
KEGG pathway sdk00230
Class: Metabolism > Nucleotide metabolism

Modules complete in this genome:
- PRPP biosynthesis, ribose-5P => PRPP (M00005)
